A KEGG organism pathway
Organism: Prescottella soli (Prokaryotes > Bacteria > Actinomycetota > Prescottella)
Genes are placed on KEGG's reference pathway by orthology. The organism may not use every step.
Only part of this genome's gene assignments is listed here.

[Reactions]
  4-Fumarylacetoacetate => Fumarate + Acetoacetate. Acetoacetate + Fumarate <=> 4-Fumarylacetoacetate + H2O (R01364, EC 3.7.1.2). Catalysed by fumarylacetoacetase: fahA (ABI214_15525).
  Acrylamide => Acrylic acid. Acrylic acid + Ammonia <=> Acrylamide + H2O (R05551, EC 3.5.1.4). Catalysed by amidase: ABI214_12495, ABI214_13290.
  Phenylacetaldehyde => Phenylacetic acid. Phenylacetaldehyde + NAD+ + H2O <=> Phenylacetic acid + NADH + H+ (R02536, EC 1.2.1.39). Catalysed by phenylacetaldehyde dehydrogenase: ABI214_19945.
  2-Phenylacetamide => Phenylacetic acid. 2-Phenylacetamide + H2O <=> Phenylacetic acid + Ammonia (R02540, EC 3.5.1.4). Catalysed by amidase: ABI214_12495, ABI214_13290.

The pathway described above: Styrene degradation - Prescottella soli
KEGG pathway psow00643
Class: Metabolism > Xenobiotics biodegradation and metabolism
